Glycolysis in Geobacter argillaceus

Class: Carbohydrate degradation. Proteins placed by automatic annotation (unreviewed entries).

Sub-pathway: D-glyceraldehyde 3-phosphate and glycerone phosphate from D-glucose
Step 2 of 4: glucose-6-phosphate isomerase (EC 5.3.1.9). Genes: pgi (JN12_03877, A0A562V6L0)
  alpha-D-glucose 6-phosphate = beta-D-fructose 6-phosphate [RHEA:11816]
Step 3 of 4: 6-phosphofructokinase (EC 2.7.1.11). Genes: pfkA (JN12_02597, A0A562VKJ3), pfkA (JN12_01153, A0A562W917)
  beta-D-fructose 6-phosphate + ATP = beta-D-fructose 1,6-bisphosphate + ADP + H(+) [RHEA:16109]

Sub-pathway: D-glyceraldehyde 3-phosphate from glycerone phosphate
Step 1 of 1: triose-phosphate isomerase (EC 5.3.1.1). Genes: tpiA (JN12_03701, A0A562V7A9)
  D-glyceraldehyde 3-phosphate = dihydroxyacetone phosphate [RHEA:18585]

Sub-pathway: pyruvate from D-glyceraldehyde 3-phosphate
Step 2 of 5: phosphoglycerate kinase (EC 2.7.2.3). Genes: pgk (JN12_03702, A0A562V7R1)
  (2R)-3-phosphoglycerate + ATP = (2R)-3-phospho-glyceroyl phosphate + ADP [RHEA:14801]
Step 3 of 5: phosphoglycerate mutase (2,3-diphosphoglycerate-dependent) (EC 5.4.2.11); phosphoglycerate mutase (2,3-diphosphoglycerate-independent) (EC 5.4.2.12). Genes: gpmI (JN12_03005, A0A562VIB5)
  (2R)-2-phosphoglycerate = (2R)-3-phosphoglycerate [RHEA:15901]
Step 4 of 5: phosphopyruvate hydratase (EC 4.2.1.11). Genes: eno (JN12_02887, A0A562VIS1)
  (2R)-2-phosphoglycerate = phosphoenolpyruvate + H2O [RHEA:10164]
Step 5 of 5: pyruvate kinase (EC 2.7.1.40). Genes: JN12_00211 (A0A562WT21)
  pyruvate + ATP = phosphoenolpyruvate + ADP + H(+) [RHEA:18157]
